Oxidative Phosphorylation in Bergeriella denitrificans NBRC 102155
Subsystem of EMBL GEMs Bergeriella denitrificans NBRC 102155, a genome-scale metabolic model of Bergeriella denitrificans NBRC 102155. It holds 10 reactions and 11 genes.
The model file names no subsystems; reactions are grouped by the subsystem or pathway that their identifiers have in BiGG, VMH, KEGG or MetaCyc, so a group may be only a fragment of its pathway.

reaction | equation | compartment | EC | gene rule | PMID
Cytochrome oxidase bd (ubiquinol-8: 2 protons) (periplasm) | 2 H+ [cytosol] + 0.5 O2 [cytosol] + Ubiquinol-8 [cytosol] => H2O [cytosol] + Ubiquinone-8 [cytosol] + 2 H+ [periplasm] | several | - | WP_066079845.1 and WP_066079848.1 | -
D-lactate dehydrogenase | D-Lactate + Ubiquinone-8 => Pyruvate + Ubiquinol-8 | cytosol | - | WP_066077151.1 | -
L-Lactate dehydrogenase (ubiquinone) | L-Lactate + Ubiquinone-8 => Pyruvate + Ubiquinol-8 | cytosol | 1.1.2.3 | WP_066079922.1 and WP_066079925.1 and WP_066079928.1 | -
L-Lactate dehydrogenase (menaquinone) | L-Lactate + Menaquinone 8 => Menaquinol 8 + Pyruvate | cytosol | 1.1.2.3 | WP_066079922.1 and WP_066079925.1 and WP_066079928.1 | -
NADH dehydrogenase (menaquinone-8 & 0 protons) | H+ + Menaquinone 8 + NADH => Menaquinol 8 + NAD+ | cytosol | - | WP_066079079.1 | -
NADPH Quinone Reductase (Menaquinone-8) | H+ + Menaquinone 8 + NADPH => Menaquinol 8 + NADP+ | cytosol | - | WP_066079079.1 | -
NAD transhydrogenase | NAD+ + NADPH => NADH + NADP+ | cytosol | 1.6.1.3 | WP_066080820.1 and WP_066080823.1 | -
NAD(P) transhydrogenase | NADH [cytosol] + NADP+ [cytosol] + 2 H+ [extracellular space] => 2 H+ [cytosol] + NAD+ [cytosol] + NADPH [cytosol] | several | 1.6.1.1 | WP_066080820.1 and WP_066080823.1 | -
NAD(P) transhydrogenase (periplasm) | NADH [cytosol] + NADP+ [cytosol] + 2 H+ [periplasm] => 2 H+ [cytosol] + NAD+ [cytosol] + NADPH [cytosol] | several | 1.6.1.1 | WP_066080820.1 and WP_066080823.1 | -
Thioredoxin reductase (NADPH) | H+ + NADPH + Oxidized thioredoxin => NADP+ + Reduced thioredoxin | cytosol | 1.8.1.9 | WP_066080923.1 or (WP_066080602.1 and WP_066080923.1) | -